Isopentenyl diphosphate biosynthesis via DXP pathway in Asanoa ishikariensis

Class: Isoprenoid biosynthesis. Proteins placed by automatic annotation (unreviewed entries).

Sub-pathway: isopentenyl diphosphate from 1-deoxy-D-xylulose 5-phosphate
Step 1 of 6: 1-deoxy-D-xylulose-5-phosphate reductoisomerase (EC 1.1.1.267). Genes: dxr (SAMN05421684_3957, A0A1H3RMF9)
  2-C-methyl-D-erythritol 4-phosphate + NADP(+) = 1-deoxy-D-xylulose 5-phosphate + NADPH + H(+) [RHEA:13717]
Step 3 of 6: 4-(cytidine 5'-diphospho)-2-C-methyl-D-erythritol kinase (EC 2.7.1.148). Genes: ispE (SAMN05421684_3092, A0A1H3QRA3)
  4-CDP-2-C-methyl-D-erythritol + ATP = 4-CDP-2-C-methyl-D-erythritol 2-phosphate + ADP + H(+) [RHEA:18437]
Step 5 of 6: (E)-4-hydroxy-3-methylbut-2-enyl-diphosphate synthase (flavodoxin) (EC 1.17.7.3). Genes: ispG (SAMN05421684_3959, A0A1H3RM71)
  (2E)-4-hydroxy-3-methylbut-2-enyl diphosphate + oxidized [flavodoxin] + H2O + 2 H(+) = 2-C-methyl-D-erythritol 2,4-cyclic diphosphate + reduced [flavodoxin] [RHEA:43604]
Step 6 of 6: 4-hydroxy-3-methylbut-2-enyl diphosphate reductase (EC 1.17.7.4). Genes: ispH (SAMN05421684_2130, A0A1H3NKU9), ispH (SAMN05421684_3220, A0A1H3QW80)
  isopentenyl diphosphate + 2 oxidized [2Fe-2S]-[ferredoxin] + H2O = (2E)-4-hydroxy-3-methylbut-2-enyl diphosphate + 2 reduced [2Fe-2S]-[ferredoxin] + 2 H(+) [RHEA:24488]
  dimethylallyl diphosphate + 2 oxidized [2Fe-2S]-[ferredoxin] + H2O = (2E)-4-hydroxy-3-methylbut-2-enyl diphosphate + 2 reduced [2Fe-2S]-[ferredoxin] + 2 H(+) [RHEA:24825]
